# SIGLEC11
Organism: Pan troglodytes

Ligands in cell-cell communication lists:
LGALS3BP: listed by ConnectomeDB2025; inferred from the human pair; PMID 25320078
NCAM1: listed by ConnectomeDB2025; inferred from the human pair; PMID 20203208